Pentose phosphate pathway in Streptosporangium roseum DSM 43021

Genome GCF_000024865.1 (Actinomycetota); 7 of 8 orthologous groups present.

- Zwf, Glucose-6-phosphate dehydrogenase (COG0364; EC 1.1.1.49): SROS_RS16370 (WP_012890057.1, 491 aa), SROS_RS29010 (WP_245564312.1, 566 aa)
  D-glucose 6-phosphate + NADP(+) = 6-phospho-D-glucono-1,5-lactone + NADPH + H(+)
- Pgl, 6-phosphogluconolactonase (COG0363; EC 3.1.1.31): SROS_RS29020 (WP_012892487.1, 257 aa)
  6-phospho-D-glucono-1,5-lactone + H2O = 6-phospho-D-gluconate + H(+)
- Gnd, 6-phosphogluconate dehydrogenase (COG0362; EC 1.1.1.44): SROS_RS19210 (WP_012890611.1, 476 aa)
  6-phospho-D-gluconate + NADP(+) = D-ribulose 5-phosphate + CO2 + NADPH
- Rpe, Ribulose-5-phosphate 3-epimerase (COG0036; EC 5.1.3.1): SROS_RS13710 (WP_012889533.1, 218 aa)
  D-ribulose 5-phosphate = D-xylulose 5-phosphate
- RpiB, Ribose 5-phosphate isomerase B (COG0698; EC 5.3.1.6): SROS_RS35305 (WP_043653608.1, 155 aa)
  aldehydo-D-ribose 5-phosphate = D-ribulose 5-phosphate
- TktA, Transketolase (COG0021; EC 2.2.1.1): SROS_RS28995 (WP_245564770.1, 677 aa)
  D-sedoheptulose 7-phosphate + D-glyceraldehyde 3-phosphate = aldehydo-D-ribose 5-phosphate + D-xylulose 5-phosphate
- TalB, Transaldolase (COG0176; EC 2.2.1.2): SROS_RS29000 (WP_012892483.1, 367 aa)
  D-sedoheptulose 7-phosphate + D-glyceraldehyde 3-phosphate = D-erythrose 4-phosphate + beta-D-fructose 6-phosphate
Not found in this genome: RpiA (COG0120)
